Carbohydrate metabolism > plastidial glycolysis > fructose-1,6-bisphosphate aldolase
Vaccinium macrocarpon, MapMan bin assignment (PLAZA 5.0)

Identifier: 3.12.2
Parent bin: Carbohydrate metabolism > plastidial glycolysis

Genes assigned to this bin (2):
- vmacro01420
- vmacro02051
